MapMan bin: Amino acid metabolism > biosynthesis > serine family > non-photorespiratory serine > phosphoserine phosphatase
Species: Zea mays
Database: MapMan bin assignment (PLAZA 5.0)
Identifier: 4.1.4.1.3
Parent bin: Amino acid metabolism > biosynthesis > serine family > non-photorespiratory serine

Genes assigned to this bin (1):
- LOC100285190 (uncharacterized LOC100285190)
